IMP biosynthesis via salvage pathway in Vagococcus fluvialis

Class: Purine metabolism. Proteins placed by automatic annotation (unreviewed entries).

Sub-pathway: IMP from hypoxanthine
Step 1 of 1: hypoxanthine phosphoribosyltransferase (EC 2.4.2.8). Genes: CBF32_13020 (A0A369ALF1)
  GMP + diphosphate = guanine + 5-phospho-alpha-D-ribose 1-diphosphate [RHEA:25424]
  IMP + diphosphate = hypoxanthine + 5-phospho-alpha-D-ribose 1-diphosphate [RHEA:17973]
